Clusters of the STRING functional association network
Organism: Methanobrevibacter ruminantium M1
Each line gives the genes, then the name.

MRU_RS05400, MRU_RS07630, MRU_RS07635, MRU_RS08755, MRU_RS08760 -> Mixed, incl. MatE, and Nucleotide-diphospho-sugar transferases
MRU_RS02545, MRU_RS02550, pgsA, MRU_RS11185, MRU_RS04210, MRU_RS06435, dagK, MRU_RS09445 -> Mixed, incl. Phospholipid metabolic process, and Metallo-beta-lactamase superfamily
MRU_RS01340, MRU_RS01345, MRU_RS01350, cbiM1, cbiN1, cbiQ1, MRU_RS03590, MRU_RS03595, cbiO1, cbiQ2, cbiN2, cbiM2, cbiL, cbiD, cbiF, cbiG, cbiH1, cbiJ, cbiET, cbiA3, cbiC, cbiK, MRU_RS04705, MRU_RS04710, MRU_RS04715, MRU_RS04720, hemL, cbiO2, cbiZ, MRU_RS06100, cbiO3, cbiQ3, cbiT, cobA, hemD, hemB, cbiP, hemC, cysG, hemA, cobS, bchH, cobT, cbiA4, cbiX, cbiH, cbiB -> Tetrapyrrole biosynthetic process, and Transition metal ion transport
cbiM1, cbiN1, cbiQ1, cbiO1, cbiQ2, cbiN2, cbiM2, cbiL, cbiD, cbiF, cbiG, cbiH1, cbiJ, cbiET, cbiA3, cbiC, cbiK, hemL, cbiO2, cbiZ, MRU_RS06100, cbiO3, cbiQ3, cbiT, cobA, hemD, hemB, cbiP, hemC, cysG, hemA, cobS, bchH, cobT, cbiA4, cbiX, cbiH, cbiB -> Tetrapyrrole biosynthetic process, and Transition metal ion transport
cbiL, cbiD, cbiF, cbiG, cbiH1, cbiJ, cbiET, cbiA3, cbiC, cbiK, hemL, cbiZ, cbiT, cobA, hemD, hemB, cbiP, hemC, cysG, hemA, cobS, bchH, cobT, cbiA4, cbiX, cbiH, cbiB -> Porphyrin and chlorophyll metabolism
cbiL, cbiD, cbiF, cbiG, cbiH1, cbiJ, cbiET, cbiA3, cbiC, cbiZ, cbiT, cbiP, hemA, cobS, bchH, cobT, cbiA4, cbiH, cbiB -> Cobalamin metabolic process
cbiL, cbiD, cbiF, cbiG, cbiH1, cbiJ, cbiET, cbiA3, cbiC, cbiT, hemA, cobS, cbiH -> Cobalamin metabolic process
cbiD, cbiF, cbiG, cbiH1, cbiET -> Tetrapyrrole methylase, and Corrin metabolic process
cbiL, cbiJ, hemA, cobS, cbiH -> Tetrapyrrole methylase, and Quinate/shikimate 5-dehydrogenase/glutamyl-tRNA reductase
eif2a, rps3ae, MRU_RS02575, eif2b, prf1, rps3p, yciH, rps4e, rps5p, eif2g -> Translational initiation, and eRF1 domain 3
hemL, cobA, hemD, hemB, hemC -> Protoporphyrinogen IX metabolic process
cbiM1, cbiN1, cbiQ1, cbiO1, cbiQ2, cbiN2, cbiM2, cbiO2 -> Cobalt ion transport, and Cobalt ion transmembrane transporter activity
MRU_RS01340, MRU_RS01345, MRU_RS01350, MRU_RS04705, MRU_RS04710, MRU_RS04715, MRU_RS04720 -> Mixed, incl. Methyltransferase domain 25, and Methyltransferase domain
rps3ae, rps3p, rps4e, rps5p, eif2g -> Mixed, incl. Translation elongation factor EF1A/initiation factor IF2gamma, C-terminal, and RNA-binding S4 domain
MRU_RS01680, MRU_RS01685, MRU_RS01690, MRU_RS01695, MRU_RS03575, MRU_RS03580, MRU_RS05435, MRU_RS05440, MRU_RS05445, MRU_RS10270, MRU_RS10275, MRU_RS10280, MRU_RS10300, MRU_RS10305 -> Protein of unknown function DUF2149, and MotA/TolQ/ExbB proton channel
MRU_RS03575, MRU_RS03580, MRU_RS10270, MRU_RS10275, MRU_RS10280, MRU_RS10300, MRU_RS10305 -> Protein of unknown function DUF2149, and MotA/TolQ/ExbB proton channel
MRU_RS01885, MRU_RS01890, cbiA2, MRU_RS01900, MRU_RS11290 -> Mixed, incl. Tetrapyrrole binding, and Sulfite exporter TauE/SafE
MRU_RS00010, MRU_RS00015, MRU_RS00155, MRU_RS05740, MRU_RS05995, MRU_RS06000, MRU_RS06005, MRU_RS06010, MRU_RS11220, MRU_RS07180, MRU_RS07185, MRU_RS07920, nikE1, nikD1, nikC1, nikB1, nikA1, MRU_RS08515, MRU_RS08520, nikE2, nikD2, nikC2, nikB2, nikA2, MRU_RS09780, MRU_RS09785, MRU_RS09905, MRU_RS10225, MRU_RS11075, MRU_RS11080 -> Mixed, incl. Quorum sensing, and Lipoprotein transport
MRU_RS00010, MRU_RS00015, MRU_RS00155, MRU_RS05995, MRU_RS06000, MRU_RS06005, MRU_RS06010, MRU_RS07180, MRU_RS07185, MRU_RS08515, MRU_RS08520, MRU_RS10225, MRU_RS11075, MRU_RS11080 -> Lipoprotein transport, and MacB, ATP-binding domain
MRU_RS00010, MRU_RS00015, MRU_RS08515, MRU_RS08520, MRU_RS11075, MRU_RS11080 -> MacB, ATP-binding domain, and FtsX-like permease family
nikE1, nikD1, nikC1, nikB1, nikA1, nikE2, nikD2, nikC2, nikB2, nikA2 -> Quorum sensing
nikE1, nikD1, nikC1, nikB1, nikA2 -> Quorum sensing
nikA1, nikE2, nikD2, nikC2, nikB2 -> Quorum sensing
MRU_RS00030, MRU_RS00045, MRU_RS00235, MRU_RS11820, MRU_RS00480, dtd, MRU_RS00705, MRU_RS00710, MRU_RS00715, MRU_RS00785, MRU_RS00840, MRU_RS01080, MRU_RS01085, MRU_RS01090, ung, MRU_RS01100, MRU_RS01105, MRU_RS01920, MRU_RS01925, MRU_RS02930, MRU_RS02935, MRU_RS03280, MRU_RS03285, MRU_RS04110, MRU_RS04535, MRU_RS05045, MRU_RS05125, MRU_RS05955, MRU_RS05960, MRU_RS06920, MRU_RS08375, MRU_RS08745, MRU_RS09250, MRU_RS09255, MRU_RS09345, MRU_RS09825, MRU_RS09850, MRU_RS10120, MRU_RS10725 -> Mixed, incl. Major facilitator superfamily, and MarR-type HTH domain
MRU_RS00030, MRU_RS00045, MRU_RS11820, MRU_RS00480, MRU_RS00785, MRU_RS00840, MRU_RS02930, MRU_RS02935, MRU_RS03280, MRU_RS03285, MRU_RS04110, MRU_RS04535, MRU_RS05125, MRU_RS06920, MRU_RS08375, MRU_RS08745, MRU_RS09250, MRU_RS09255, MRU_RS09345, MRU_RS09825, MRU_RS10120, MRU_RS10725 -> Mostly uncharacterized, incl. Flavodoxin domain, and Putative zinc ribbon domain
MRU_RS00030, MRU_RS00045, MRU_RS11820, MRU_RS00480, MRU_RS00785, MRU_RS00840, MRU_RS03280, MRU_RS03285, MRU_RS04110, MRU_RS06920, MRU_RS08375, MRU_RS09250, MRU_RS09255, MRU_RS09345, MRU_RS09825, MRU_RS10725 -> Mixed, incl. Flavodoxin domain, and Putative zinc ribbon domain
MRU_RS00785, MRU_RS00840, MRU_RS04110, MRU_RS06920, MRU_RS08375, MRU_RS09250, MRU_RS09255, MRU_RS09345, MRU_RS09825, MRU_RS10725 -> Mixed, incl. Putative zinc ribbon domain, and SAP domain
MRU_RS00785, MRU_RS06920, MRU_RS09345, MRU_RS09825, MRU_RS10725 -> Putative zinc ribbon domain, and SAP domain
MRU_RS00030, MRU_RS00045, MRU_RS11820, MRU_RS00480, MRU_RS03280, MRU_RS03285 -> Mixed, incl. Flavodoxin domain, and Putative TM nitroreductase
MRU_RS02930, MRU_RS02935, MRU_RS04535, MRU_RS05125, MRU_RS08745, MRU_RS10120 -> Mixed, incl. CGCAxxGCC motif, and Transglutaminase-like superfamily
MRU_RS00235, dtd, MRU_RS00705, MRU_RS00710, MRU_RS00715, MRU_RS01080, MRU_RS01085, MRU_RS01090, ung, MRU_RS01100, MRU_RS01105, MRU_RS01920, MRU_RS01925, MRU_RS05045, MRU_RS05955, MRU_RS05960, MRU_RS09850 -> Mixed, incl. Major facilitator superfamily, and Transcriptional regulator MarR-type, conserved site
MRU_RS00235, dtd, MRU_RS00705, MRU_RS00710, MRU_RS00715, MRU_RS01920, MRU_RS01925, MRU_RS05045, MRU_RS05955, MRU_RS05960, MRU_RS09850 -> Major facilitator superfamily, and D-aminoacyl-tRNA deacylase-like superfamily
MRU_RS00235, MRU_RS05045, MRU_RS05955, MRU_RS05960, MRU_RS09850 -> Major facilitator superfamily
MRU_RS01080, MRU_RS01085, MRU_RS01090, ung, MRU_RS01100, MRU_RS01105 -> Mixed, incl. Uracil-DNA glycosylase-like domain superfamily, and Transcriptional regulator MarR-type, conserved site
MRU_RS00760, MRU_RS01325, MRU_RS01860, MRU_RS01865, MRU_RS02600, MRU_RS02960, MRU_RS02965, MRU_RS02970, MRU_RS05050, MRU_RS06305, MRU_RS06405, MRU_RS06575, MRU_RS06845, MRU_RS08055, MRU_RS08065, MRU_RS08070, MRU_RS08665, MRU_RS09680, gpxA, MRU_RS09690, MRU_RS09700, MRU_RS10740, MRU_RS10775, MRU_RS10780, MRU_RS10950 -> Mixed, incl. Flavoprotein-like superfamily, and Acyltransferase 3 domain
MRU_RS00760, MRU_RS01860, MRU_RS01865, MRU_RS02960, MRU_RS02965, MRU_RS02970, MRU_RS05050, MRU_RS06305, MRU_RS06845, MRU_RS08055, MRU_RS08065, MRU_RS08070, MRU_RS08665, MRU_RS10740, MRU_RS10775, MRU_RS10780 -> NADPH-dependent FMN reductase, and Fatty acid biosynthetic process
MRU_RS01860, MRU_RS01865, MRU_RS02960, MRU_RS02965, MRU_RS02970, MRU_RS05050, MRU_RS06305, MRU_RS06845, MRU_RS08055, MRU_RS08665, MRU_RS10740 -> NADPH-dependent FMN reductase, and Aldo-keto reductase
MRU_RS01860, MRU_RS01865, MRU_RS06305, MRU_RS06845, MRU_RS08055, MRU_RS10740 -> NADPH-dependent FMN reductase
MRU_RS00760, MRU_RS08065, MRU_RS08070, MRU_RS10775, MRU_RS10780 -> Fatty acid biosynthetic process, and CGCAxxGCC motif
MRU_RS01325, MRU_RS02600, MRU_RS06405, MRU_RS06575, MRU_RS09690, MRU_RS10950 -> Acyltransferase 3 domain, and Flavodoxin
